Organism: Kluyvera cryocrescens. Proteins placed by automatic annotation (unreviewed entries).

Member: glucose-1-phosphate adenylyltransferase (EC 2.7.7.27). Genes: glgC (NCTC12993_02222, A0A2X3E877)
  alpha-D-glucose 1-phosphate + ATP + H(+) = ADP-alpha-D-glucose + diphosphate [RHEA:12120]
Member: starch synthase (EC 2.4.1.21). Genes: glgA_1 (NCTC12993_02220, A0A485API2)
  [(1->4)-alpha-D-glucosyl](n) + ADP-alpha-D-glucose = [(1->4)-alpha-D-glucosyl](n+1) + ADP + H(+) [RHEA:18189]
Other members. Genes: glgB_1 (NCTC12993_02224, A0A485ARB3)

Pathway: glycogen biosynthesis (glycan biosynthesis) in Kluyvera cryocrescens.
